Pathway: Focal adhesion - Emys orbicularis (European pond turtle)
KEGG pathway eob04510
Organism: Emys orbicularis (European pond turtle) (Eukaryotes > Animals > Reptiles > Testudines)
Genes are placed on KEGG's reference pathway by orthology. The organism may not use every step.
Only part of this genome's gene assignments is listed here.
Class: Cellular Processes > Cellular community - eukaryotes

Interactions and regulation (reference wiring, genes placed by orthology):
  THBS1 group (THBS1, LAMC1, LAMB1, LAMA1, LAMA2, FN1, COL1A1, COL2A1, COL4A5, COL6A2, COL6A1, COL9A1, COL9A3, COL9A2, LAMA4, LAMB2, LAMB4, LAMC3, CHAD, RELN, TNR) activates the complex of ITGB1 group (ITGB1, ITGB3, ITGB4, ITGB5, ITGB6, ITGB8) + ITGA1 group (ITGA1, ITGA2, ITGA3, ITGA4, ITGA6, ITGAV, ITGA8, ITGA9, ITGA11).
  FLNA binds the complex of ITGB1 group + ITGA1 group.
  ZYX binds ACTN1/ACTN4 and ACTBL2 group (ACTBL2, ACTB, ACTG1, ACTL8, 135884450 [ACTB_G1], 135884494 [ACTB_G1]).
  ACTN1/ACTN4 binds the complex of ITGB1 group + ITGA1 group.
  EMP2 binds ITGB1 group.
  ITGB1 group binds CAV1/CAV2/CAV3 and PRKCA/PRKCB/PRKCG.
  ITGB1 group activates SRC and PTK2.
  CAV1/CAV2/CAV3 activates FYN.
  FYN activates SHC1 group (SHC1, SHC2, SHC3, SHC4) by phosphorylation.
  SHC1 group activates GRB2.
  GRB2 activates SOS1/SOS2.
  SOS1/SOS2 activates HRAS.
  HRAS activates PIK3CA group (PIK3CA, PIK3CB, PIK3CD, PIK3R1, PIK3R3, PIK3R2, 135889480 [PIK3CA_B_D]) and RAF1.
  PIK3CA group is linked to ILK, PDPK1, AKT3/AKT1/AKT2 and VAV3/VAV2 via Phosphatidylinositol-3,4,5-trisphosphate.
  PDPK1 phosphorylates AKT3/AKT1/AKT2.
  AKT3/AKT1/AKT2 inhibits GSK3B by phosphorylation.
  GSK3B inhibits CTNNB1 by phosphorylation.
  CTNNB1 induces expression of CCND1/CCND2/CCND3.
  ILK binds PXN.
  ILK phosphorylates AKT3/AKT1/AKT2.
  PXN binds the complex of ITGB1 group + ITGA1 group, VCL and PARVA/PARVB.
  PXN acts indirectly on ACTBL2 group.
  PARVA/PARVB binds the complex of ITGB1 group + ITGA1 group, ILK and ACTBL2 group.
  VCL binds ACTN1/ACTN4 and ACTBL2 group.
  VAV3/VAV2 activates RAC1/RAC2.
  RAC1/RAC2 activates PAK2/PAK3/PAK6.
  RAC1/RAC2 acts indirectly on MAPK10/MAPK8/MAPK9 (phosphorylation).
  RAC1/RAC2 indirectly activates ACTBL2 group.
  PAK2/PAK3/PAK6 phosphorylates RAF1 and MAP2K1.
  PAK2/PAK3/PAK6 inhibits MYLK by phosphorylation.
  MYLK activates MYL2 group (MYL2, MYL5, MYL7, MYL9, MYL10, MYL11) by phosphorylation.
  MYL2 group activates ACTBL2 group.
  RAF1 phosphorylates MAP2K1.
  MAPK10/MAPK8/MAPK9 phosphorylates JUN.
  JUN induces expression of CCND1/CCND2/CCND3.
  PRKCA/PRKCB/PRKCG activates PTK2 by phosphorylation.
  PTK2 activates PIK3CA group and GRB2.
  PTK2 phosphorylates SRC and RASGRF1.
  PTK2 activates SHC1 group and PXN by phosphorylation.
  PTK2 acts indirectly on CAPN2.
  RASGRF1 activates RHOA/135894969 [RHOA].
  RHOA/135894969 [RHOA] activates DIAPH1 and ROCK1/ROCK2.
  ROCK1/ROCK2 phosphorylates MYL2 group.
  ROCK1/ROCK2 inhibits PPP1CB group (PPP1CB, PPP1CA, PPP1CC, PPP1R12A, PPP1R12B, 135891745 [PPP1C]) by phosphorylation.
  PPP1CB group inhibits MYL2 group by dephosphorylation.
  DIAPH1 acts indirectly on ACTBL2 group.
  SRC phosphorylates ARHGAP35/ARHGAP5.
  ARHGAP35/ARHGAP5 inhibits RHOA/135894969 [RHOA].
  PTEN inhibits PTK2 by dephosphorylation.
  PTEN inhibits Phosphatidylinositol-3,4,5-trisphosphate by dephosphorylation.
  Phosphatidylinositol-3,4,5-trisphosphate activates ILK, PDPK1 and AKT3/AKT1/AKT2.
  CDC42 activates PAK2/PAK3/PAK6.
  CDC42 indirectly activates ACTBL2 group and RAC1/RAC2.
  CRKL activates DOCK1, RAPGEF1 and PXN.
  RAPGEF1 activates RAP1B.
  RAP1B activates MAPK10/MAPK8/MAPK9 and BRAF.
  BRAF phosphorylates MAP2K1.
  DOCK1 activates RAC1/RAC2.
  PDGFA group (PDGFA, VEGFA, VEGFC, VEGFD, PDGFC, PDGFD, IGF1, HGF) activates EGFR group (EGFR, PDGFRA, ERBB2, IGF1R, PDGFRB, FLT1, FLT4, KDR, MET, 135883545 [FLT1]).
  EGFR group activates SHC1 group, PTK2 and PIK3CA group.
  EMP1 binds EGFR group.

Genes:
  MYLK (135885453): myosin-light-chain kinase [K00907; EC 2.7.11.18]
  PIK3CA (135883440): phosphatidylinositol-4,5-bisphosphate 3-kinase catalytic subunit alpha/beta/delta [K00922; EC 2.7.1.153]
  PIK3CB (135883474): phosphatidylinositol-4,5-bisphosphate 3-kinase catalytic subunit alpha/beta/delta [K00922; EC 2.7.1.153]
  135889480: phosphatidylinositol-4,5-bisphosphate 3-kinase catalytic subunit alpha/beta/delta [K00922; EC 2.7.1.153]
  PIK3CD (135893393): phosphatidylinositol-4,5-bisphosphate 3-kinase catalytic subunit alpha/beta/delta [K00922; EC 2.7.1.153]
  PTEN (135881106): phosphatidylinositol-3,4,5-trisphosphate 3-phosphatase and dual-specificity protein phosphatase PTEN [K01110; EC 3.1.3.16, 3.1.3.48, 3.1.3.67]
  CTNNB1 (135875049): catenin beta 1 [K02105]
  BCL2 (135874720): apoptosis regulator Bcl-2 [K02161]
  PIK3R1 (135880692): phosphoinositide-3-kinase regulatory subunit alpha/beta/delta [K02649]
  PIK3R3 (135883101): phosphoinositide-3-kinase regulatory subunit alpha/beta/delta [K02649]
  PIK3R2 (135894042): phosphoinositide-3-kinase regulatory subunit alpha/beta/delta [K02649]
  PRKCA (135888455): classical protein kinase C alpha type [K02677; EC 2.7.11.13]
  HRAS (135878789): GTPase HRas [K02833]
  GSK3B (135875089): glycogen synthase kinase 3 beta [K03083; EC 2.7.11.26]
  SOS1 (135875930): son of sevenless [K03099]
  SOS2 (135877048): son of sevenless [K03099]
  CAPN2 (135876154): calpain-2 [K03853; EC 3.4.22.53]
  RASGRF1 (135884714): Ras-specific guanine nucleotide-releasing factor 1 [K04349]
  PDGFA (135884932): platelet-derived growth factor subunit A [K04359]
  EGFR (135874602): epidermal growth factor receptor [K04361; EC 2.7.10.1]
  PDGFRA (135879305): platelet-derived growth factor receptor alpha [K04363; EC 2.7.10.1]
  GRB2 (135888488): growth factor receptor-bound protein 2 [K04364]
  BRAF (135873114): B-Raf proto-oncogene serine/threonine-protein kinase [K04365; EC 2.7.11.1]
  RAF1 (135881820): RAF proto-oncogene serine/threonine-protein kinase [K04366; EC 2.7.11.1]
  MAP2K1 (135884495): mitogen-activated protein kinase kinase 1 [K04368; EC 2.7.12.2]
  RAC1 (135884928): Ras-related C3 botulinum toxin substrate 1 [K04392]
  CDC42 (135893604): cell division control protein 42 [K04393]
  PAK2 (135883260): p21-activated kinase 2 [K04410; EC 2.7.11.1]
  FLNA (135895008): filamin-A [K04437]
  CRKL (135890228): C-crk adapter molecule crk [K04438]
  MAPK10 (135878888): mitogen-activated protein kinase 8/9/10 (c-Jun N-terminal kinase) [K04440; EC 2.7.11.24]
  MAPK8 (135881756): mitogen-activated protein kinase 8/9/10 (c-Jun N-terminal kinase) [K04440; EC 2.7.11.24]
  MAPK9 (135882642): mitogen-activated protein kinase 8/9/10 (c-Jun N-terminal kinase) [K04440; EC 2.7.11.24]
  JUN (135882485): transcription factor AP-1 [K04448]
  AKT3 (135875825): RAC serine/threonine-protein kinase [K04456; EC 2.7.11.1]
  AKT1 (135878759): RAC serine/threonine-protein kinase [K04456; EC 2.7.11.1]
  AKT2 (135892956): RAC serine/threonine-protein kinase [K04456; EC 2.7.11.1]
  CCND1 (135878116): G1/S-specific cyclin-D1 [K04503]
  RHOA (135881897): Ras homolog gene family, member A [K04513]
  135894969: Ras homolog gene family, member A [K04513]
  ROCK1 (135873265): Rho-associated protein kinase 1 [K04514; EC 2.7.11.39]
  XIAP (135883849): E3 ubiquitin-protein ligase XIAP [K04725; EC 2.3.2.27]
  ERBB2 (135894605): receptor tyrosine-protein kinase erbB-2 [K05083; EC 2.7.10.1]
  IGF1R (135884910): insulin-like growth factor 1 receptor [K05087; EC 2.7.10.1]
  PDGFRB (135882256): platelet-derived growth factor receptor beta [K05089; EC 2.7.10.1]
  FLT1 (135873125): FMS-like tyrosine kinase 1 [K05096; EC 2.7.10.1]
  135883545: FMS-like tyrosine kinase 1 [K05096; EC 2.7.10.1]
  FLT4 (135882163): FMS-like tyrosine kinase 4 [K05097; EC 2.7.10.1]
  KDR (135878924): kinase insert domain protein receptor [K05098; EC 2.7.10.1]
  MET (135881512): proto-oncogene tyrosine-protein kinase Met [K05099; EC 2.7.10.1]
  VEGFA (135875770): vascular endothelial growth factor A [K05448]
  VEGFC (135879061): vascular endothelial growth factor C/D [K05449]
  VEGFD (135895171): vascular endothelial growth factor C/D [K05449]
  PDGFC (135879484): platelet derived growth factor C/D [K05450]
  PDGFD (135895454): platelet derived growth factor C/D [K05450]
  IGF1 (135887137): insulin-like growth factor 1 [K05459]
  HGF (135889224): hepatocyte growth factor [K05460]
  LAMC1 (135882184): laminin, gamma 1 [K05635]
  LAMB1 (135874605): laminin, beta 1 [K05636]
  LAMA1 (135874021): laminin, alpha 1/2 [K05637]
  LAMA2 (135876230): laminin, alpha 1/2 [K05637]
  ACTBL2 (135880162): actin beta/gamma 1 [K05692]
  ACTB (135884320): actin beta/gamma 1 [K05692]
  135884450: actin beta/gamma 1 [K05692]
  135884494: actin beta/gamma 1 [K05692]
  ACTG1 (135887720): actin beta/gamma 1 [K05692]
  ACTL8 (135893450): actin beta/gamma 1 [K05692]
  ACTN1 (135878379): actinin alpha 1/4 [K05699]
  ACTN4 (135893147): actinin alpha 1/4 [K05699]
  VCL (135881026): vinculin [K05700]
  FYN (135876363): tyrosine-protein kinase Fyn [K05703; EC 2.7.10.2]
  SRC (135887071): tyrosine-protein kinase Src [K05704; EC 2.7.10.2]
  FN1 (135885503): fibronectin 1 [K05717]
  ITGB1 (135874912): integrin beta 1 [K05719]
  PTK2 (135874076): focal adhesion kinase 1 [K05725; EC 2.7.10.2]
  VAV3 (135883077): guanine nucleotide exchange factor VAV [K05730]
  VAV2 (135891158): guanine nucleotide exchange factor VAV [K05730]
  ARHGAP35 (135893012): glucocorticoid receptor DNA-binding factor 1 [K05732]
  PAK3 (135883290): p21-activated kinase 3 [K05733; EC 2.7.11.1]
  PAK6 (135878032): p21-activated kinase 6 [K05735; EC 2.7.11.1]
  DIAPH1 (135882058): diaphanous 1 [K05740]
  PXN (135890249): paxillin [K05760]
  COL1A1 (135894703): collagen type I alpha [K06236]
  COL4A5 (135883686): collagen type IV alpha [K06237]
  COL6A2 (135885353): collagen type VI alpha [K06238]
  COL6A1 (135885720): collagen type VI alpha [K06238]
  LAMA4 (135875837): laminin, alpha 4 [K06241]
  LAMB2 (135880787): laminin, beta 2 [K06243]
  LAMB4 (135881560): laminin, beta 4 [K06245]
  LAMC3 (135891321): laminin, gamma 3 [K06247]
  CHAD (135888482): chondroadherin [K06248]
  RELN (135874472): reelin [K06249; EC 3.4.21.-]
  TNR (135882217): tenascin [K06252]
  PPP1CB (135876404): serine/threonine-protein phosphatase PP1 catalytic subunit [K06269; EC 3.1.3.16]
  PPP1CA (135878779): serine/threonine-protein phosphatase PP1 catalytic subunit [K06269; EC 3.1.3.16]
  PPP1CC (135890580): serine/threonine-protein phosphatase PP1 catalytic subunit [K06269; EC 3.1.3.16]
  135891745: serine/threonine-protein phosphatase PP1 catalytic subunit [K06269; EC 3.1.3.16]
  PPP1R12A (135895718): protein phosphatase 1 regulatory subunit 12A [K06270]
  ILK (135884344): integrin-linked kinase [K06272; EC 2.7.11.1]
  ZYX (135877720): zyxin [K06273]
  PARVA (135877054): parvin [K06275]
  PARVB (135895449): parvin [K06275]
  PDPK1 (135884951): 3-phosphoinositide dependent protein kinase-1 [K06276; EC 2.7.11.1]
  RAPGEF1 (135891425): Rap guanine nucleotide exchange factor 1 [K06277]
  CAV1 (135894760): caveolin 1 [K06278]
  SHC1 (135892296): SHC-transforming protein 1 [K06279]
  ITGA1 (135879990): integrin alpha 1 [K06480]
  ITGA2 (135880343): integrin alpha 2 [K06481]
  ITGA3 (135894686): integrin alpha 3 [K06482]
  ITGA4 (135885447): integrin alpha 4 [K06483]
  ITGA6 (135885244): integrin alpha 6 [K06485]
  ITGAV (135885307): integrin alpha V [K06487]
  ITGB3 (135894629): integrin beta 3 [K06493]
  ITGB4 (135887600): integrin beta 4 [K06525]
  ITGA8 (135874110): integrin alpha 8 [K06584]
  ITGA9 (135874325): integrin alpha 9 [K06585]
  ITGA11 (135885098): integrin alpha 11 [K06587]
  ITGB5 (135885422): integrin beta 5 [K06588]
  ITGB6 (135885299): integrin beta 6 [K06589]
  ITGB8 (135874628): integrin beta 8 [K06591]
  RAP1B (135876209): Ras-related protein Rap-1B [K07836]
  RAC2 (135895307): Ras-related C3 botulinum toxin substrate 2 [K07860]
  COL9A1 (135876506): collagen type IX alpha [K08131]
  COL9A3 (135887210): collagen type IX alpha [K08131]
  COL9A2 (135893824): collagen type IX alpha [K08131]
  CCND2 (135887538): G1/S-specific cyclin-D2 [K10151]
  CCND3 (135877892): G1/S-specific cyclin-D3 [K10152]
  MYL2 (135890335): myosin regulatory light chain 2 [K10351]
  PPP1R12B (135877172): protein phosphatase 1 regulatory subunit 12B [K12329]
  MYL5 (135880268): myosin regulatory light chain 5 [K12753]
  MYL7 (135874284): myosin regulatory light chain 7 [K12754]
  MYL9 (135886637): myosin regulatory light chain 9 [K12755]
  MYL10 (135890822): myosin regulatory light chain 10 [K12756]
  MYL11 (135877061): fast skeletal myosin light chain 2 [K12758]
  CAV2 (135895595): caveolin 2 [K12958]
  CAV3 (135881704): caveolin 3 [K12959]
  DOCK1 (135881735): dedicator of cytokinesis protein 1 [K13708]
  ARHGAP5 (135878209): Rho GTPase-activating protein 5 [K13709]
  BIRC2 (135893769): baculoviral IAP repeat-containing protein 2/3 [K16060]
  THBS1 (135878551): thrombospondin 1 [K16857]
  ROCK2 (135876177): Rho-associated protein kinase 2 [K17388; EC 2.7.11.39]
  SHC2 (135894106): SHC-transforming protein 2 [K17447]
  SHC3 (135880226): SHC-transforming protein 3 [K17448]
  SHC4 (135884669): SHC-transforming protein 4 [K17449]
  PRKCB (135885161): classical protein kinase C beta type [K19662; EC 2.7.11.13]
  PRKCG (135893031): classical protein kinase C gamma type [K19663; EC 2.7.11.13]
  COL2A1 (135891701): collagen type II alpha [K19719]
  EMP1 (135895427): epithelial membrane protein 1 [K26255]
  EMP2 (135885032): epithelial membrane protein 2 [K26256]
